L-leucine biosynthesis

Organism: Saccharum spontaneum
Source: WildsugarcaneCyc enzyme list, placed on PMN pathways by enzyme name (computationally predicted pathway/genome database)

Reactions in order:
1. acetyl-CoA + 3-methyl-2-oxobutanoate + H2O => (2S)-2-isopropylmalate + coenzyme A + H+ (EC 2.3.3.13; 2-ISOPROPYLMALATESYN-RXN)
   enzyme: 2-isopropylmalate synthase, encoded by SSPON.07G0017060-1A, SSPON.07G0017060-1P, SSPON.07G0017060-2P, SSPON.07G0028350-1B, SSPON.07G0017060-2C, SSPON.07G0028350-2D, SSPON.07G0017060-3D
2. (2S)-2-isopropylmalate <=> 2-isopropylmaleate + H2O (EC 4.2.1.33; 3-ISOPROPYLMALISOM-RXN)
   enzyme: (2S)-2-isopropylmalate hydro-lyase (2-isopropylmaleate-forming), encoded by SSPON.04G0019550-2C, SSPON.04G0023960-2D, SSPON.04G0019550-3D, SSPON.04G0019550-1A, SSPON.04G0019550-1P, SSPON.04G0019550-2P, SSPON.04G0019550-3P, SSPON.04G0019550-4P, SSPON.04G0019600-1A, SSPON.04G0019650-1A, SSPON.04G0023960-1B, SSPON.04G0019560-2B, SSPON.04G0029440-1B
3. 2-isopropylmaleate + H2O <=> (2R,3S)-3-isopropylmalate (EC 4.2.1.33; RXN-8991)
   enzyme: 3-isopropylmalate dehydratase, encoded by SSPON.04G0019550-2C, SSPON.04G0023960-2D, SSPON.04G0019550-3D, SSPON.04G0019550-1A, SSPON.04G0019550-1P, SSPON.04G0019550-2P, SSPON.04G0019550-3P, SSPON.04G0019550-4P, SSPON.04G0019600-1A, SSPON.04G0019650-1A, SSPON.04G0023960-1B, SSPON.04G0019560-2B, SSPON.04G0029440-1B
4. (2R,3S)-3-isopropylmalate + NAD+ => (2S)-2-isopropyl-3-oxosuccinate + NADH + H+ (EC 1.1.1.85; 3-ISOPROPYLMALDEHYDROG-RXN)
   no enzyme is linked to this step in the database
5. H+ + (2S)-2-isopropyl-3-oxosuccinate => 4-methyl-2-oxopentanoate + CO2 (RXN-7800; spontaneous)
6. L-glutamate + 4-methyl-2-oxopentanoate <=> L-leucine + 2-oxoglutarate (EC 2.6.1.6, 2.6.1.42; BRANCHED-CHAINAMINOTRANSFERLEU-RXN)
   enzyme: leucine transaminase, encoded by SSPON.01G0000340-3D, SSPON.01G0057720-1D, SSPON.01G0039460-2D, SSPON.05G0005440-1A, SSPON.02G0008440-1A, SSPON.01G0036410-1B, SSPON.01G0036410-1P, SSPON.01G0039450-1B, SSPON.01G0039460-1B, SSPON.03G0025170-2B, SSPON.01G0000340-2C, SSPON.07G0028030-2C, SSPON.01G0036410-2C, SSPON.01G0039450-2C, SSPON.01G0000340-1A

Genes (35): SSPON.07G0017060-1A, SSPON.07G0017060-1P, SSPON.07G0017060-2P, SSPON.07G0028350-1B, SSPON.07G0017060-2C, SSPON.07G0028350-2D, SSPON.07G0017060-3D, SSPON.04G0019550-2C, SSPON.04G0023960-2D, SSPON.04G0019550-3D, SSPON.04G0019550-1A, SSPON.04G0019550-1P, SSPON.04G0019550-2P, SSPON.04G0019550-3P, SSPON.04G0019550-4P, SSPON.04G0019600-1A, SSPON.04G0019650-1A, SSPON.04G0023960-1B, SSPON.04G0019560-2B, SSPON.04G0029440-1B, SSPON.01G0000340-3D, SSPON.01G0057720-1D, SSPON.01G0039460-2D, SSPON.05G0005440-1A, SSPON.02G0008440-1A, SSPON.01G0036410-1B, SSPON.01G0036410-1P, SSPON.01G0039450-1B, SSPON.01G0039460-1B, SSPON.03G0025170-2B, SSPON.01G0000340-2C, SSPON.07G0028030-2C, SSPON.01G0036410-2C, SSPON.01G0039450-2C, SSPON.01G0000340-1A

Identifier: LEUSYN-PWY
Pathway class: L-leucine Biosynthesis
Part of: superpathway of branched chain amino acid biosynthesis
Linked pathways: 3-methyl-2-oxobutanoate -> L-valine biosynthesis
Evidence in the reference record: experimental

Summary (from the reference record of this pathway):
All three branched-chain amino acids, leucine, isoleucine and valine, are essential amino acids, which human and animals must obtain from their diet. The biosynthesis pathways in plants are largely inferred from microbial pathways. Valine and leucine are both derived from pyruvate. Their biosynthesis shares the same initial steps. On the other hand, isoleucine is derived from threonine. However, the isoleucine biosynthesis pathway is almost parallel to valine biosynthesis, except for its first step which involves a threonine deaminase. These two pathways share four common enzymes, each enzyme has dual substrate specificity. Many steps in the branched-chain amino acid biosynthesis pathways are commercially significant targets for herbicides. They include threonine deaminase, acetolactate synthase, and ketol-acid reductoisomerase. This pathway occurs in plastids.
